Glycolysis / Gluconeogenesis - Brevibacterium koreense
KEGG pathway bkr00010
Organism: Brevibacterium koreense (Prokaryotes > Bacteria > Actinomycetota > Brevibacterium)
Projected from a reference pathway through KEGG orthologs, so not all of it need apply to this organism.
Class: Metabolism > Carbohydrate metabolism

[Glycolysis (Embden-Meyerhof pathway), glucose => pyruvate (module M00001, complete in this genome)]
1. alpha-D-Glucose => alpha-D-Glucose 6-phosphate. Polyphosphate + alpha-D-Glucose <=> Polyphosphate + alpha-D-Glucose 6-phosphate (R02189, EC 2.7.1.63). Catalysed by polyphosphate glucokinase: ppgK (AAFP32_07950).
2. alpha-D-Glucose 6-phosphate <=> D-Fructose 6-phosphate (R13199, EC 5.3.1.9). Catalysed by glucose-6-phosphate isomerase: AAFP32_08680.
3. D-Fructose 6-phosphate => D-Fructose 1,6-bisphosphate. ATP + D-Fructose 6-phosphate <=> ADP + D-Fructose 1,6-bisphosphate (R00756, EC 2.7.1.11). Catalysed by ATP-dependent phosphofructokinase / diphosphate-dependent phosphofructokinase: AAFP32_04735.
4. D-Fructose 1,6-bisphosphate <=> Glycerone phosphate + D-Glyceraldehyde 3-phosphate (R01068, EC 4.1.2.13). Catalysed by fructose-bisphosphate aldolase, class II: fbaA (AAFP32_14915).
5. Glycerone phosphate <=> D-Glyceraldehyde 3-phosphate. D-Glyceraldehyde 3-phosphate <=> Glycerone phosphate (R01015, EC 5.3.1.1). Catalysed by triosephosphate isomerase (TIM): tpiA (AAFP32_08690).
6. D-Glyceraldehyde 3-phosphate <=> 3-Phospho-D-glyceroyl phosphate. D-Glyceraldehyde 3-phosphate + Orthophosphate + NAD+ <=> 3-Phospho-D-glyceroyl phosphate + NADH + H+ (R01061, EC 1.2.1.12). Catalysed by glyceraldehyde 3-phosphate dehydrogenase (phosphorylating): gap (AAFP32_08700), AAFP32_09290, gap (AAFP32_14300).
7. 3-Phospho-D-glyceroyl phosphate <=> 3-Phospho-D-glycerate. ATP + 3-Phospho-D-glycerate <=> ADP + 3-Phospho-D-glyceroyl phosphate (R01512, EC 2.7.2.3). Catalysed by phosphoglycerate kinase: AAFP32_08695.
8. 3-Phospho-D-glycerate <=> 2-Phospho-D-glycerate. 2-Phospho-D-glycerate <=> 3-Phospho-D-glycerate (R01518, EC 5.4.2.11). Catalysed by 2,3-bisphosphoglycerate-dependent phosphoglycerate mutase: AAFP32_13975.
9. 2-Phospho-D-glycerate <=> Phosphoenolpyruvate. 2-Phospho-D-glycerate <=> Phosphoenolpyruvate + H2O (R00658, EC 4.2.1.11). Catalysed by enolase 1/2/3: eno (AAFP32_05245).
10. Phosphoenolpyruvate => Pyruvate. ATP + Pyruvate <=> ADP + Phosphoenolpyruvate (R00200, EC 2.7.1.40). Catalysed by pyruvate kinase: pyk (AAFP32_08795).

[Gluconeogenesis, oxaloacetate => fructose-6P (module M00003, complete in this genome)]
1. Oxaloacetate => Phosphoenolpyruvate. GTP + Oxaloacetate <=> GDP + Phosphoenolpyruvate + CO2 (R00431, EC 4.1.1.32). Catalysed by phosphoenolpyruvate carboxykinase (GTP): AAFP32_14390. Alternatively: ITP + Oxaloacetate <=> IDP + Phosphoenolpyruvate + CO2 (R00726, EC 4.1.1.32). Catalysed by phosphoenolpyruvate carboxykinase (GTP): AAFP32_14390.
2. Phosphoenolpyruvate <=> 2-Phospho-D-glycerate. Reaction R00658 (eno), as in step 9 of module M00001.
3. 2-Phospho-D-glycerate <=> 3-Phospho-D-glycerate. Reaction R01518 (AAFP32_13975), as in step 8 of module M00001.
4. 3-Phospho-D-glycerate <=> 3-Phospho-D-glyceroyl phosphate. Reaction R01512 (AAFP32_08695), as in step 7 of module M00001.
5. 3-Phospho-D-glyceroyl phosphate <=> D-Glyceraldehyde 3-phosphate. Reaction R01061 (gap, AAFP32_09290), as in step 6 of module M00001.
6. D-Glyceraldehyde 3-phosphate <=> Glycerone phosphate. Reaction R01015 (tpiA), as in step 5 of module M00001.
7. Glycerone phosphate + D-Glyceraldehyde 3-phosphate <=> D-Fructose 1,6-bisphosphate. Reaction R01068 (fbaA), as in step 4 of module M00001.
8. D-Fructose 1,6-bisphosphate => D-Fructose 6-phosphate. D-Fructose 1,6-bisphosphate + H2O <=> D-Fructose 6-phosphate + Orthophosphate (R00762, EC 3.1.3.11). Catalysed by fructose-1,6-bisphosphatase II: glpX (AAFP32_06260).

[Pyruvate oxidation, pyruvate => acetyl-CoA (module M00307, complete in this genome)]
1. Pyruvate + Thiamin diphosphate => 2-(alpha-Hydroxyethyl)thiamine diphosphate. Pyruvate + Thiamin diphosphate <=> 2-(alpha-Hydroxyethyl)thiamine diphosphate + CO2 (R00014, EC 1.2.4.1). Catalysed by pyruvate dehydrogenase E1 component: AAFP32_00165, aceE (AAFP32_03285), aceE (AAFP32_07845).
2. 2-(alpha-Hydroxyethyl)thiamine diphosphate + Enzyme N6-(lipoyl)lysine <=> [Dihydrolipoyllysine-residue acetyltransferase] S-acetyldihydrolipoyllysine + Thiamin diphosphate (R03270, EC 1.2.4.1). Catalysed by pyruvate dehydrogenase E1 component: AAFP32_00165, aceE.
3. [Dihydrolipoyllysine-residue acetyltransferase] S-acetyldihydrolipoyllysine <=> Acetyl-CoA + Enzyme N6-(dihydrolipoyl)lysine. Acetyl-CoA + Enzyme N6-(dihydrolipoyl)lysine <=> CoA + [Dihydrolipoyllysine-residue acetyltransferase] S-acetyldihydrolipoyllysine (R02569, EC 2.3.1.12). Catalysed by pyruvate dehydrogenase E2 component (dihydrolipoyllysine-residue acetyltransferase): sucB (AAFP32_08020).
  Alternative to steps 1-3: Pyruvate => Acetyl-CoA. Pyruvate + CoA + NAD+ <=> Acetyl-CoA + CO2 + NADH + H+ (R00209, EC 1.2.1.104). Catalysed by pyruvate dehydrogenase E1 component: AAFP32_00165, aceE; dihydrolipoyl dehydrogenase: lpdA (AAFP32_08025); pyruvate dehydrogenase E2 component (dihydrolipoyllysine-residue acetyltransferase): sucB.
4. Enzyme N6-(dihydrolipoyl)lysine <=> Enzyme N6-(lipoyl)lysine. Enzyme N6-(dihydrolipoyl)lysine + NAD+ <=> Enzyme N6-(lipoyl)lysine + NADH + H+ (R07618, EC 1.8.1.4). Catalysed by dihydrolipoyl dehydrogenase: lpdA.

[Further reactions]
  alpha-D-Glucose <=> beta-D-Glucose (R01602, EC 5.1.3.3). Catalysed by aldose 1-epimerase: AAFP32_10985.
  beta-D-Glucose => beta-D-Glucose 6-phosphate. Polyphosphate + beta-D-Glucose <=> Polyphosphate + beta-D-Glucose 6-phosphate (R02187, EC 2.7.1.63). Catalysed by polyphosphate glucokinase: ppgK.
  alpha-D-Glucose 6-phosphate <=> beta-D-Glucose 6-phosphate (R02739, EC 5.3.1.9). Catalysed by glucose-6-phosphate isomerase: AAFP32_08680.
  alpha-D-Glucose 6-phosphate <=> beta-D-Fructose 6-phosphate (R02740, EC 5.3.1.9). Catalysed by glucose-6-phosphate isomerase: AAFP32_08680.
  D-Fructose 6-phosphate <=> D-Fructose 1,6-bisphosphate. Diphosphate + D-Fructose 6-phosphate <=> Orthophosphate + D-Fructose 1,6-bisphosphate (R00764, EC 2.7.1.90). Catalysed by ATP-dependent phosphofructokinase / diphosphate-dependent phosphofructokinase: AAFP32_04735.
  Acetate => Acetyl-CoA. ATP + Acetate + CoA <=> AMP + Diphosphate + Acetyl-CoA (R00235, EC 6.2.1.1). Catalysed by acetyl-CoA synthetase: acs (AAFP32_03760), AAFP32_16325.
  Acetaldehyde <=> Acetate. Acetaldehyde + NAD+ + H2O <=> Acetate + NADH + H+ (R00710, EC 1.2.1.3). Catalysed by aldehyde dehydrogenase (NAD+): AAFP32_02585, AAFP32_13755.
  Acetaldehyde <=> Acetate. Acetaldehyde + NADP+ + H2O <=> Acetate + NADPH + H+ (R00711, EC 1.2.1.5, 1.2.1.-). Catalysed by aldehyde dehydrogenase (NAD(P)+): AAFP32_11025; aldehyde dehydrogenase: AAFP32_03385, AAFP32_04685.
  Ethanol <=> Acetaldehyde. Ethanol + NADP+ <=> Acetaldehyde + NADPH + H+ (R00746, EC 1.1.1.2). Catalysed by alcohol dehydrogenase (NADP+): AAFP32_00055.
  Ethanol <=> Acetaldehyde. Ethanol + NAD+ <=> Acetaldehyde + NADH + H+ (R00754, EC 1.1.1.1). Catalysed by alcohol dehydrogenase, propanol-preferring: adhP (AAFP32_04690), AAFP32_11055, AAFP32_14290.
  D-Glucose 1-phosphate <=> alpha-D-Glucose 6-phosphate (R00959, EC 5.4.2.2). Catalysed by phosphoglucomutase: pgm (AAFP32_01625).

[Modules complete in this genome]
  Glycolysis, core module involving three-carbon compounds (M00002)
  Gluconeogenesis, oxaloacetate => fructose-6P (M00003)
  Glycolysis (Embden-Meyerhof pathway), glucose => pyruvate (M00001)
  Pyruvate oxidation, pyruvate => acetyl-CoA (M00307)
